Purine nucleoside salvage in Neobacillus bataviensis

Class: Purine metabolism. Proteins placed by automatic annotation (unreviewed entries).

Member: purine-nucleoside phosphorylase (EC 2.4.2.1). Genes: FB550_102279 (A0A561DSB7)
  a purine 2'-deoxy-D-ribonucleoside + phosphate = a purine nucleobase + 2-deoxy-alpha-D-ribose 1-phosphate [RHEA:36431]
